One subsystem of 2582419.3 (emmamglass/ProbioticsAndWomensHealth), a genome-scale metabolic model of Dialister hominis: 5 reactions and 4 genes.
The model file names no subsystems; reactions are grouped by the subsystem or pathway that their identifiers have in BiGG, VMH, KEGG or MetaCyc, so a group may be only a fragment of its pathway.
The model names genes by KEGG entries, such as dho:Dia5BBH33_14290. These are probably homologs, not this organism's own genes.

1. GLUTATHIONE PEROXIDASE 6, EC 1.11.1.9
   H2O2 + 2 GSH → 2 H2O + Oxidized glutathione  (cytosol)
   Genes: dho:Dia5BBH33_14290

2. (5-Glutamyl)-peptide:amino-acid 5-glutamyltransferase, EC 2.3.2.2
   R-S-Glutathione + H2O ⇌ R-S-Cysteinylglycine + L-Glutamate  (cytosol)
   Genes: dho:Dia5BBH33_13970 or hpaz:K756_11830

3. Glutathione Gamma-Glutamylaminopeptidase, EC 2.3.2.2, 3.4.19.13
   H2O + GSH ⇌ L-Glutamate + Cys-Gly  (cytosol)
   Genes: dho:Dia5BBH33_13970 or hpaz:K756_11830

4. Glutathione:L-Amino-Acid 5-Glutamyltransferase, EC 2.3.2.2
   L-Amino acid + GSH ⇌ (5-L-Glutamyl)-L-amino acid + Cys-Gly  (cytosol)
   Genes: dho:Dia5BBH33_13970 or hpaz:K756_11830

5. S-adenosylmethioninamine:cadaverine 3-aminopropyltransferase, EC 2.5.1.16
   Cadaverine + S-Adenosylmethioninamine ⇌ Aminopropylcadaverine + H+ + 5-Methylthioadenosine  (cytosol)
   Genes: dho:Dia5BBH33_14110

Subsystem: Glutathione metabolism